# UCN3
Organism: Pan troglodytes

Receptors in cell-cell communication lists:
1. CRHR1: listed by ConnectomeDB2025; inferred from the human pair; PMID 11416224
2. CRHR2: listed by ConnectomeDB2025; inferred from the human pair; PMID 11416224, 15450949